Fluorobenzoate degradation - Achromobacter pestifer
KEGG pathway apes00364
Organism: Achromobacter pestifer (Prokaryotes > Bacteria > Betaproteobacteria > Achromobacter)
Derived from the reference map by orthology, which does not show that the pathway is active here.
Class: Metabolism > Xenobiotics biodegradation and metabolism

[Reactions]
  2-Bromomaleylacetate => 2-Maleylacetate. 2-Bromomaleylacetate + NADH + H+ <=> 2-Maleylacetate + NAD+ + Bromide (R07781, EC 1.3.1.32). Catalysed by maleylacetate reductase: FOC84_25365.
  3-Fluorocatechol => 2-Fluoro-cis,cis-muconate. 3-Fluorocatechol + Oxygen <=> 2-Fluoro-cis,cis-muconate (R08114, EC 1.13.11.1). Catalysed by catechol 1,2-dioxygenase: FOC84_03570, FOC84_30100.
  5-Fluoromuconolactone => 2-Maleylacetate. 5-Fluoromuconolactone + H2O <=> 2-Maleylacetate + Hydrofluoric acid (R08120, EC 3.1.1.45). Catalysed by carboxymethylenebutenolidase: FOC84_03440, FOC84_03525, FOC84_20140.
  4-Fluorocatechol => 3-Fluoro-cis,cis-muconate. 4-Fluorocatechol + Oxygen <=> 3-Fluoro-cis,cis-muconate (R08115, EC 1.13.11.1). Catalysed by catechol 1,2-dioxygenase: FOC84_03570, FOC84_30100.
  3-Fluoro-cis,cis-muconate <=> 4-Fluoromuconolactone (R08116, EC 5.5.1.1). Catalysed by muconate cycloisomerase: FOC84_03575.
  4-Fluoromuconolactone => 2-Maleylacetate. 4-Fluoromuconolactone + H2O <=> 2-Maleylacetate + Hydrofluoric acid (R08121, EC 3.1.1.45). Catalysed by carboxymethylenebutenolidase: FOC84_03440, FOC84_03525, FOC84_20140.
  3-Fluorocyclohexadiene-cis,cis-1,2-diol-1-carboxylate => 3-Fluorocatechol. 3-Fluorocyclohexadiene-cis,cis-1,2-diol-1-carboxylate + NAD+ <=> 3-Fluorocatechol + NADH + CO2 + H+ (R08111, EC 1.3.1.25). Catalysed by dihydroxycyclohexadiene carboxylate dehydrogenase: FOC84_03560.
  5-Fluorocyclohexadiene-cis,cis-1,2-diol-1-carboxylate => 4-Fluorocatechol. 5-Fluorocyclohexadiene-cis,cis-1,2-diol-1-carboxylate + NAD+ <=> 4-Fluorocatechol + NADH + CO2 + H+ (R08112, EC 1.3.1.25). Catalysed by dihydroxycyclohexadiene carboxylate dehydrogenase: FOC84_03560.
  4-Fluorocyclohexadiene-cis,cis-1,2-diol-1-carboxylate => 4-Fluorocatechol. 4-Fluorocyclohexadiene-cis,cis-1,2-diol-1-carboxylate + NAD+ <=> 4-Fluorocatechol + NADH + CO2 + H+ (R08113, EC 1.3.1.25). Catalysed by dihydroxycyclohexadiene carboxylate dehydrogenase: FOC84_03560.
